# Carbon fixation in photosynthetic organisms - Roseburia sp. 499
KEGG pathway roq00710
Organism: Roseburia sp. 499 (Prokaryotes > Bacteria > Clostridia > Roseburia)
The steps and any description are KEGG's general ones. This genome's genes are matched to them by orthology.
Only part of this genome's gene assignments is listed here.
Class: Metabolism > Energy metabolism

Reactions:
* D-Glyceraldehyde 3-phosphate <=> Glycerone phosphate (R01015, EC 5.3.1.1). Catalysed by triosephosphate isomerase (TIM): tpiA (BIV20_10420).
* Pyruvate => Phosphoenolpyruvate. ATP + Pyruvate + Orthophosphate <=> AMP + Phosphoenolpyruvate + Diphosphate (R00206, EC 2.7.9.1). Catalysed by pyruvate, orthophosphate dikinase: ppdK (BIV20_08090).
